Adenosylcobalamin biosynthesis in Oxalicibacterium faecigallinarum

Class: Cofactor biosynthesis. Proteins placed by automatic annotation (unreviewed entries).

Sub-pathway: adenosylcobalamin from cob(II)yrinate a,c-diamide
Step 2 of 7: corrinoid adenosyltransferase (EC 2.5.1.17). Genes: cobO (GCM10008066_12220, A0A8J3F273)
  2 cob(II)alamin + reduced [electron-transfer flavoprotein] + 2 ATP = 2 adenosylcob(III)alamin + 2 triphosphate + oxidized [electron-transfer flavoprotein] + 3 H(+) [RHEA:28671]
  2 cob(II)yrinate a,c diamide + reduced [electron-transfer flavoprotein] + 2 ATP = 2 adenosylcob(III)yrinate a,c-diamide + 2 triphosphate + oxidized [electron-transfer flavoprotein] + 3 H(+) [RHEA:11528]
Step 5 of 7: adenosylcobinamide-phosphate guanylyltransferase (EC 2.7.7.62); adenosylcobinamide kinase (EC 2.7.1.156). Genes: cobU (GCM10008066_12200, A0A8J3AXI4)
  adenosylcob(III)inamide phosphate + GTP + H(+) = adenosylcob(III)inamide-GDP + diphosphate [RHEA:22712]
  adenosylcob(III)inamide + GTP = adenosylcob(III)inamide phosphate + GDP + H(+) [RHEA:15765]
  adenosylcob(III)inamide + ATP = adenosylcob(III)inamide phosphate + ADP + H(+) [RHEA:15769]
Step 7 of 7: adenosylcobinamide-GDP ribazoletransferase (EC 2.7.8.26). Genes: cobS (GCM10008066_12290, A0A8J3F5P1)
  alpha-ribazole + adenosylcob(III)inamide-GDP = adenosylcob(III)alamin + GMP + H(+) [RHEA:16049]
  alpha-ribazole 5'-phosphate + adenosylcob(III)inamide-GDP = adenosylcob(III)alamin 5'-phosphate + GMP + H(+) [RHEA:23560]

Not placed at a step:
Member: threonine-phosphate decarboxylase (EC 4.1.1.81). Genes: cobC (GCM10008066_12180, A0A8J3AQV7)
  O-phospho-L-threonine + H(+) = (R)-1-aminopropan-2-yl phosphate + CO2 [RHEA:11492]
Other members. Genes: cobQ (GCM10008066_12160, A0A8J3AQD4), cobD (GCM10008066_12190, A0A8J3F2U5), cobD (GCM10008066_15210, A0A8J3F675)
